Amino acid metabolism > biosynthesis > serine family > glycine
Prasinoderma coloniale, MapMan bin assignment (PLAZA 5.0)

Identifier: 4.1.4.3
Parent bin: Amino acid metabolism > biosynthesis > serine family
Child terms with annotated genes: Amino acid metabolism > biosynthesis > serine family > glycine > serine hydroxymethyltransferase (SHM) (1)

Amino acid metabolism > biosynthesis > serine family > glycine > serine hydroxymethyltransferase (SHM) (1):
PRCOL_00004240
